Aeromonas_bestiarum_S12_bc12__testmultiplegenomes_RAST_fbamodel_SEED_model (TheMEMOLab/SalmonMicrobialGenomeAtlas_SMGA): biotin biosynthesis I
Organism: Aeromonas bestiarum
8 reactions and 11 genes.
The model file names no subsystems; reactions are grouped by the subsystem or pathway that their identifiers have in BiGG, VMH, KEGG or MetaCyc, so a group may be only a fragment of its pathway.

- Malonyl-acyl-carrierprotein- + Malonyl-acp-methyl-ester ⇌ CO2 + ACP + 3-Ketoglutaryl-ACP-methyl-ester in the cytosol_0. 3 oxo glutaryl acp methyl ester synthase, encoded by Aeromonas_bestiarum_S12_bc12__testmultiplegenomes.RAST.CDS.1885 or Aeromonas_bestiarum_S12_bc12__testmultiplegenomes.RAST.CDS.878 or Aeromonas_bestiarum_S12_bc12__testmultiplegenomes.RAST.CDS.2149 or Aeromonas_bestiarum_S12_bc12__testmultiplegenomes.RAST.CDS.875 or Aeromonas_bestiarum_S12_bc12__testmultiplegenomes.RAST.CDS.861.
- NADPH + H+ + 3-Ketoglutaryl-ACP-methyl-ester ⇌ NADP + 3-Hydroxyglutaryl-ACP-methyl-ester in the cytosol_0. 3-oxo-glutaryl-[acp] methyl ester reductase (EC 1.1.1.100), encoded by Aeromonas_bestiarum_S12_bc12__testmultiplegenomes.RAST.CDS.877 or Aeromonas_bestiarum_S12_bc12__testmultiplegenomes.RAST.CDS.2151.
- 3-Hydroxyglutaryl-ACP-methyl-ester → H2O + Enoylglutaryl-ACP-methyl-esters in the cytosol_0. RXN-11477 (EC 4.2.1.59), encoded by Aeromonas_bestiarum_S12_bc12__testmultiplegenomes.RAST.CDS.3227.
- NADPH + H+ + Enoylglutaryl-ACP-methyl-esters ⇌ NADP + Glutaryl-ACP-methyl-esters in the cytosol_0. RXN-11478 (EC 1.3.1.10), encoded by Aeromonas_bestiarum_S12_bc12__testmultiplegenomes.RAST.CDS.4377 or Aeromonas_bestiarum_S12_bc12__testmultiplegenomes.RAST.CDS.1698.
- Malonyl-acyl-carrierprotein- + Glutaryl-ACP-methyl-esters → CO2 + ACP + 3-Ketopimeloyl-ACP-methyl-esters in the cytosol_0. RXN-11479 (EC 2.3.1.41), encoded by Aeromonas_bestiarum_S12_bc12__testmultiplegenomes.RAST.CDS.1885 or Aeromonas_bestiarum_S12_bc12__testmultiplegenomes.RAST.CDS.875 or Aeromonas_bestiarum_S12_bc12__testmultiplegenomes.RAST.CDS.861 or Aeromonas_bestiarum_S12_bc12__testmultiplegenomes.RAST.CDS.878.
- NADPH + H+ + 3-Ketopimeloyl-ACP-methyl-esters ⇌ NADP + 3-hydroxypimeloyl-ACP-methyl-esters in the cytosol_0. 3-oxo-pimeloyl-[acp] methyl ester reductase (EC 1.1.1.100), encoded by Aeromonas_bestiarum_S12_bc12__testmultiplegenomes.RAST.CDS.877 or Aeromonas_bestiarum_S12_bc12__testmultiplegenomes.RAST.CDS.2151.
- 3-hydroxypimeloyl-ACP-methyl-esters → H2O + Enoylpimeloyl-ACP-methyl-esters in the cytosol_0. RXN-11481 (EC 4.2.1.59), encoded by Aeromonas_bestiarum_S12_bc12__testmultiplegenomes.RAST.CDS.3227.
- 2 S-Adenosyl-L-methionine + L-Cysteine + Dethiobiotin → L-Alanine + 2 L-Methionine + BIOT + 2 5'-Deoxyadenosine in the cytosol_0. biotin synthase (EC 2.8.1.6), encoded by Aeromonas_bestiarum_S12_bc12__testmultiplegenomes.RAST.CDS.2854.

Genes: Aeromonas_bestiarum_S12_bc12__testmultiplegenomes.RAST.CDS.877, Aeromonas_bestiarum_S12_bc12__testmultiplegenomes.RAST.CDS.2151, Aeromonas_bestiarum_S12_bc12__testmultiplegenomes.RAST.CDS.3227, Aeromonas_bestiarum_S12_bc12__testmultiplegenomes.RAST.CDS.4377, Aeromonas_bestiarum_S12_bc12__testmultiplegenomes.RAST.CDS.1698, Aeromonas_bestiarum_S12_bc12__testmultiplegenomes.RAST.CDS.1885, Aeromonas_bestiarum_S12_bc12__testmultiplegenomes.RAST.CDS.878, Aeromonas_bestiarum_S12_bc12__testmultiplegenomes.RAST.CDS.2149, Aeromonas_bestiarum_S12_bc12__testmultiplegenomes.RAST.CDS.875, Aeromonas_bestiarum_S12_bc12__testmultiplegenomes.RAST.CDS.861, Aeromonas_bestiarum_S12_bc12__testmultiplegenomes.RAST.CDS.2854